Pathway: Methane metabolism - Kosakonia cowanii
KEGG pathway kco00680
Organism: Kosakonia cowanii (Prokaryotes > Bacteria > Enterobacteria > Kosakonia)
Derived from the reference map by orthology, which does not show that the pathway is active here.
Class: Metabolism > Energy metabolism

[Serine biosynthesis, glycerate-3P => serine (module M00020, complete in this genome)]
Step 1: 3-Phospho-D-glycerate => 3-Phosphonooxypyruvate. 3-Phospho-D-glycerate + NAD+ <=> 3-Phosphonooxypyruvate + NADH + H+ (R01513, EC 1.1.1.95). Catalysed by D-3-phosphoglycerate dehydrogenase / 2-oxoglutarate reductase: BWI95_06180.
Step 2: 3-Phosphonooxypyruvate => O-Phospho-L-serine. O-Phospho-L-serine + 2-Oxoglutarate <=> 3-Phosphonooxypyruvate + L-Glutamate (R04173, EC 2.6.1.52). Catalysed by phosphoserine aminotransferase: BWI95_13410.
Step 3: O-Phospho-L-serine => L-Serine. O-Phospho-L-serine + H2O <=> L-Serine + Orthophosphate (R00582, EC 3.1.3.3). Catalysed by phosphoserine phosphatase: BWI95_02285.

[Formaldehyde assimilation, serine pathway (module M00346, partly present)]
Step 1: Glycine => L-Serine. 5,10-Methylenetetrahydrofolate + Glycine + H2O <=> Tetrahydrofolate + L-Serine (R00945, EC 2.1.2.1). Catalysed by glycine hydroxymethyltransferase: BWI95_00435.
Step 2: L-Serine => Hydroxypyruvate. Reaction R00588. No gene is listed for this step.
Step 3: Hydroxypyruvate => D-Glycerate. D-Glycerate + NAD+ <=> Hydroxypyruvate + NADH + H+ (R01388, EC 1.1.1.29). Catalysed by glycerate dehydrogenase: BWI95_10645.
Step 4: D-Glycerate => 2-Phospho-D-glycerate. Reaction R08572. No gene is listed for this step.
Step 5: 2-Phospho-D-glycerate <=> Phosphoenolpyruvate. 2-Phospho-D-glycerate <=> Phosphoenolpyruvate + H2O (R00658, EC 4.2.1.11). Catalysed by enolase 1/2/3: BWI95_10205.
Step 6: Phosphoenolpyruvate => Oxaloacetate. Orthophosphate + Oxaloacetate <=> H2O + Phosphoenolpyruvate + CO2 (R00345, EC 4.1.1.31). Catalysed by phosphoenolpyruvate carboxylase: BWI95_00920.
Step 7: Oxaloacetate => (S)-Malate. (S)-Malate + NAD+ <=> Oxaloacetate + NADH + H+ (R00342, EC 1.1.1.37). Catalysed by malate dehydrogenase: BWI95_07520.
Step 8: (S)-Malate => L-Malyl-CoA. Reaction R01256. No gene is listed for this step.
Step 9: L-Malyl-CoA => Glyoxylate. Reaction R00473. No gene is listed for this step.
Step 10: Glyoxylate => Glycine. Reaction R00588. No gene is listed for this step.

[Formaldehyde assimilation, xylulose monophosphate pathway (module M00344, partly present)]
Step 1: Formaldehyde => Glycerone. Reaction R01440. No gene is listed for this step.
Step 2: Glycerone => Glycerone phosphate. Reaction R01011. No gene is listed for this step.
Step 3: Glycerone phosphate <=> D-Fructose 1,6-bisphosphate. D-Fructose 1,6-bisphosphate <=> Glycerone phosphate + D-Glyceraldehyde 3-phosphate (R01068, EC 4.1.2.13). Catalysed by fructose-bisphosphate aldolase, class II: BWI95_03755, BWI95_06215; fructose-bisphosphate aldolase, class I: BWI95_20310.
Step 4: D-Fructose 1,6-bisphosphate => D-Fructose 6-phosphate. D-Fructose 1,6-bisphosphate + H2O <=> D-Fructose 6-phosphate + Orthophosphate (R00762, EC 3.1.3.11). Catalysed by fructose-1,6-bisphosphatase II: BWI95_01015; fructose-1,6-bisphosphatase I: BWI95_03100.

[Further reactions]
- Acetate <=> Acetyl phosphate. ATP + Acetate <=> ADP + Acetyl phosphate (R00315, EC 2.7.2.1). Catalysed by acetate kinase: BWI95_21075.
- Acetyl phosphate <=> Acetyl-CoA. Acetyl-CoA + Orthophosphate <=> CoA + Acetyl phosphate (R00230, EC 2.3.1.8). Catalysed by phosphate acetyltransferase: BWI95_21080.
- Acetate <=> Acetyl-CoA. ATP + Acetate + CoA <=> AMP + Diphosphate + Acetyl-CoA (R00235, EC 6.2.1.1). Catalysed by acetyl-CoA synthetase: BWI95_03840.
- (2R)-3-Sulfolactate => 3-Sulfopyruvate. (2R)-3-Sulfolactate + NAD+ <=> 3-Sulfopyruvate + NADH + H+ (R07136, EC 1.1.1.37). Catalysed by malate dehydrogenase: BWI95_07520.
- D-Fructose 6-phosphate => D-Fructose 1,6-bisphosphate. ATP + D-Fructose 6-phosphate <=> ADP + D-Fructose 1,6-bisphosphate (R00756, EC 2.7.1.11). Catalysed by 6-phosphofructokinase 1: BWI95_01055; 6-phosphofructokinase 2: BWI95_15135.
- L-Serine => 5,10-Methylenetetrahydromethanopterin. L-Serine + 5,6,7,8-Tetrahydromethanopterin <=> 5,10-Methylenetetrahydromethanopterin + Glycine + H2O (R09099, EC 2.1.2.1). Catalysed by glycine hydroxymethyltransferase: BWI95_00435.
- 2-Phospho-D-glycerate <=> 3-Phospho-D-glycerate (R01518, EC 5.4.2.11, 5.4.2.12). Catalysed by 2,3-bisphosphoglycerate-dependent phosphoglycerate mutase: gpmA (BWI95_12530); 2,3-bisphosphoglycerate-independent phosphoglycerate mutase: BWI95_08505; 2,3-bisphosphoglycerate-dependent phosphoglycerate mutase: BWI95_02245.
- Formate => CO2. Formate + NAD+ <=> H+ + CO2 + NADH (R00519, EC 1.17.1.9). Catalysed by formate dehydrogenase major subunit: BWI95_01180, BWI95_01185, BWI95_18125; formate dehydrogenase iron-sulfur subunit: BWI95_01190; formate dehydrogenase subunit gamma: BWI95_01195.
- CO2 => Formate. CO2 + Hydrogen <=> Formate (R12754, EC 1.17.98.5). Catalysed by formate dehydrogenase (hydrogenase) / hydrogen-dependent carbon dioxide reductase: BWI95_03805, BWI95_03810, BWI95_05220.
- Pyruvate => Phosphoenolpyruvate. ATP + Pyruvate + H2O <=> AMP + Phosphoenolpyruvate + Orthophosphate (R00199, EC 2.7.9.2). Catalysed by pyruvate, water dikinase: BWI95_15245.
- S-(Hydroxymethyl)glutathione => S-Formylglutathione. S-(Hydroxymethyl)glutathione + NAD+ <=> S-Formylglutathione + NADH + H+ (R06983, EC 1.1.1.284). Catalysed by S-(hydroxymethyl)glutathione dehydrogenase / alcohol dehydrogenase: BWI95_16795.
- S-Formylglutathione => Formate. S-Formylglutathione + H2O <=> Formate + Glutathione (R00527, EC 3.1.2.12). Catalysed by S-formylglutathione hydrolase: BWI95_20620.

[Modules complete in this genome]
- Serine biosynthesis, glycerate-3P => serine (M00020)
